L-kynurenine degradation in Micromonospora wenchangensis

Class: Amino-acid degradation. Proteins placed by automatic annotation (unreviewed entries).

Sub-pathway: L-alanine and anthranilate from L-kynurenine
Step 1 of 1: kynureninase (EC 3.7.1.3). Genes: kynU (B5D80_30865, A0A246RBB1)
  L-kynurenine + H2O = anthranilate + L-alanine + H(+) [RHEA:16813]
  3-hydroxy-L-kynurenine + H2O = 3-hydroxyanthranilate + L-alanine + H(+) [RHEA:25143]
